Porphyrin metabolism - Sulfurimonas lithotrophica
KEGG pathway sulg00860
Organism: Sulfurimonas lithotrophica (Prokaryotes > Bacteria > Campylobacterota > Sulfurimonas)
The steps and any description are KEGG's general ones. This genome's genes are matched to them by orthology.
Class: Metabolism > Metabolism of cofactors and vitamins

Porphyrins are a group of chemical compounds with the backbone ring structure consisting of four linked pyrrole units. Metal complexes of porphyrins, as well as those of corrinoids with the one-carbon shorter ring structure, play important biological roles. They include iron-containing heme, magnesium-containing chlorophyll, nickel-containing coenzyme F430 and cobalt-containing cobamide (such as vitamin B12 coenzyme) as shown in this map.

## Heme biosynthesis, plants and bacteria, glutamate => heme (module M00121, complete in this genome)
Step 1: L-Glutamate => L-Glutamyl-tRNA(Glu). tRNA(Glu) + L-Glutamate + ATP <=> L-Glutamyl-tRNA(Glu) + Diphosphate + AMP (R05578, EC 6.1.1.17). Catalysed by glutamyl-tRNA synthetase: gltX (FJR48_05940), FJR48_11535.
Step 2: L-Glutamyl-tRNA(Glu) => (S)-4-Amino-5-oxopentanoate. L-Glutamyl-tRNA(Glu) + NADPH + H+ <=> (S)-4-Amino-5-oxopentanoate + tRNA(Glu) + NADP+ (R04109, EC 1.2.1.70). Catalysed by glutamyl-tRNA reductase: FJR48_04750.
Step 3: (S)-4-Amino-5-oxopentanoate => 5-Aminolevulinate. 5-Aminolevulinate <=> (S)-4-Amino-5-oxopentanoate (R02272, EC 5.4.3.8). Catalysed by glutamate-1-semialdehyde 2,1-aminomutase: hemL (FJR48_05680).
Step 4: 5-Aminolevulinate => Porphobilinogen. 2 5-Aminolevulinate <=> Porphobilinogen + 2 H2O (R00036, EC 4.2.1.24). Catalysed by porphobilinogen synthase: hemB (FJR48_09305).
Step 5: Porphobilinogen => Hydroxymethylbilane. 4 Porphobilinogen + H2O <=> Hydroxymethylbilane + 4 Ammonia (R00084, EC 2.5.1.61). Catalysed by hydroxymethylbilane synthase: hemC (FJR48_04770).
Step 6: Hydroxymethylbilane => Uroporphyrinogen III. Hydroxymethylbilane <=> Uroporphyrinogen III + H2O (R03165, EC 4.2.1.75). Catalysed by uroporphyrinogen-III synthase: FJR48_09095, FJR48_09780.
Step 7: Uroporphyrinogen III => Coproporphyrinogen III. Uroporphyrinogen III <=> Coproporphyrinogen III + 4 CO2 (R03197, EC 4.1.1.37). Catalysed by uroporphyrinogen decarboxylase: FJR48_03575.
Step 8: Coproporphyrinogen III => Protoporphyrinogen IX. Coproporphyrinogen III + 2 S-Adenosyl-L-methionine <=> Protoporphyrinogen IX + 2 CO2 + 2 L-Methionine + 2 5'-Deoxyadenosine (R06895, EC 1.3.98.3). Catalysed by oxygen-independent coproporphyrinogen III oxidase: hemN (FJR48_03050).
Step 9: Protoporphyrinogen IX => Protoporphyrin. Protoporphyrinogen IX + 3 Acceptor <=> Protoporphyrin + 3 Reduced acceptor (R12605, EC 1.3.99.-). Catalysed by protoporphyrinogen IX oxidase: hemJ (FJR48_09275).
Step 10: Protoporphyrin => Heme. Protoporphyrin + Fe2+ <=> Heme + 2 H+ (R00310, EC 4.98.1.1). Catalysed by protoporphyrin/coproporphyrin ferrochelatase: FJR48_05300.

## Siroheme biosynthesis, glutamyl-tRNA => siroheme (module M00846, partly present)
Step 1: L-Glutamyl-tRNA(Glu) => (S)-4-Amino-5-oxopentanoate. Reaction R04109 (FJR48_04750), as in step 2 of module M00121.
Step 2: (S)-4-Amino-5-oxopentanoate => 5-Aminolevulinate. Reaction R02272 (hemL), as in step 3 of module M00121.
Step 3: 5-Aminolevulinate => Porphobilinogen. Reaction R00036 (hemB), as in step 4 of module M00121.
Step 4: Porphobilinogen => Hydroxymethylbilane. Reaction R00084 (hemC), as in step 5 of module M00121.
Step 5: Hydroxymethylbilane => Uroporphyrinogen III. Reaction R03165 (FJR48_09095, FJR48_09780), as in step 6 of module M00121.
Step 6: Uroporphyrinogen III => Precorrin 2. 2 S-Adenosyl-L-methionine + Uroporphyrinogen III <=> 2 S-Adenosyl-L-homocysteine + Precorrin 2 (R03194, EC 2.1.1.107). Catalysed by uroporphyrin-III C-methyltransferase: cobA (FJR48_01725).
Step 7: Precorrin 2 => Sirohydrochlorin. Precorrin 2 + NAD+ <=> Sirohydrochlorin + NADH + H+ (R03947, EC 1.3.1.76). Catalysed by precorrin-2 dehydrogenase: FJR48_01640.
Step 8: Sirohydrochlorin => Siroheme. Reaction R02864. No gene is listed for this step.

## Cobalamin biosynthesis, cobyrinate a,c-diamide => cobalamin (module M00122, partly present)
Step 1: Cob(II)yrinate a,c diamide => Adenosyl cobyrinate a,c diamide. Reaction R12184. No gene is listed for this step.
Step 2: Adenosyl cobyrinate a,c diamide => Adenosyl cobyrinate hexaamide. Adenosyl cobyrinate a,c diamide + 4 L-Glutamine + 4 ATP + 4 H2O <=> Adenosyl cobyrinate hexaamide + 4 L-Glutamate + 4 Orthophosphate + 4 ADP (R05225, EC 6.3.5.10). Catalysed by adenosylcobyric acid synthase: FJR48_00560.
Step 3: Adenosyl cobyrinate hexaamide => Adenosyl cobinamide. Reaction R07302. No gene is listed for this step.
Step 4: Adenosyl cobinamide => Adenosyl cobinamide phosphate. Adenosyl cobinamide + ATP <=> Adenosyl cobinamide phosphate + ADP (R05221, EC 2.7.1.156). Catalysed by adenosylcobinamide kinase / adenosylcobinamide-phosphate guanylyltransferase: FJR48_00550. Alternatively: Adenosyl cobinamide + GTP <=> Adenosyl cobinamide phosphate + GDP (R06558, EC 2.7.1.156). Catalysed by adenosylcobinamide kinase / adenosylcobinamide-phosphate guanylyltransferase: FJR48_00550.
Step 5: Adenosyl cobinamide phosphate => Adenosine-GDP-cobinamide. Adenosyl cobinamide phosphate + GTP <=> Adenosine-GDP-cobinamide + Diphosphate (R05222, EC 2.7.7.62). Catalysed by adenosylcobinamide kinase / adenosylcobinamide-phosphate guanylyltransferase: FJR48_00550.
Step 6: New starting compound: Dimethylbenzimidazole => N1-(5-Phospho-alpha-D-ribosyl)-5,6-dimethylbenzimidazole. Reaction R04148. No gene is listed for this step.
Step 7: N1-(5-Phospho-alpha-D-ribosyl)-5,6-dimethylbenzimidazole => alpha-Ribazole. N1-(5-Phospho-alpha-D-ribosyl)-5,6-dimethylbenzimidazole + H2O <=> alpha-Ribazole + Orthophosphate (R04594, EC 3.1.3.73). Catalysed by alpha-ribazole phosphatase: FJR48_00540.
Step 8: Adenosine-GDP-cobinamide + alpha-Ribazole => Cobamide coenzyme. Cobamide coenzyme + GMP <=> Adenosine-GDP-cobinamide + alpha-Ribazole (R05223, EC 2.7.8.26). Catalysed by adenosylcobinamide-GDP ribazoletransferase: FJR48_00545.

## Further reactions
- Hydrogenobyrinate a,c diamide => Cob(II)yrinate a,c diamide. Hydrogenobyrinate a,c diamide + Cobalt ion + ATP + H2O <=> Cob(II)yrinate a,c diamide + Orthophosphate + ADP + H+ (R05227, EC 6.6.1.2). Catalysed by cobaltochelatase CobN: FJR48_09720.
- Coproporphyrin III => Fe-coproporphyrin III. Fe-coproporphyrin III + 2 H+ <=> Coproporphyrin III + Fe2+ (R11329, EC 4.99.1.9). Catalysed by protoporphyrin/coproporphyrin ferrochelatase: FJR48_05300.
- Siroheme => 12,18-Didecarboxysiroheme. Siroheme <=> 12,18-Didecarboxysiroheme + 2 CO2 (R12000, EC 4.1.1.111). Catalysed by siroheme decarboxylase: FJR48_01635.
- Uroporphyrinogen I => Coproporphyrinogen I. Uroporphyrinogen I <=> Coproporphyrinogen I + 4 CO2 (R04972, EC 4.1.1.37). Catalysed by uroporphyrinogen decarboxylase: FJR48_03575.
- Fe2+ => Fe3+. Oxygen + 4 Fe2+ + 4 H+ <=> 4 Fe3+ + 2 H2O (R00078, EC 1.16.3.1). Catalysed by bacterioferritin: FJR48_09475.

## Modules complete in this genome
- Heme biosynthesis, plants and bacteria, glutamate => heme (M00121)
